# Peptidoglycan biosynthesis - Brevibacterium flavum
KEGG pathway bfv00550
Organism: Brevibacterium flavum (Prokaryotes > Bacteria > Actinomycetota > Corynebacterium)
Genes are placed on KEGG's reference pathway by orthology. The organism may not use every step.
Class: Metabolism > Glycan biosynthesis and metabolism

## Reactions
UDP-N-acetyl-alpha-D-glucosamine => UDP-N-acetyl-3-(1-carboxyvinyl)-D-glucosamine. Phosphoenolpyruvate + UDP-N-acetyl-alpha-D-glucosamine <=> UDP-N-acetyl-3-(1-carboxyvinyl)-D-glucosamine + Orthophosphate (R00660, EC 2.5.1.7). Catalysed by UDP-N-acetylglucosamine 1-carboxyvinyltransferase: C628_12645.
UDP-N-acetyl-3-(1-carboxyvinyl)-D-glucosamine => UDP-N-acetylmuramate. UDP-N-acetylmuramate + NAD+ <=> UDP-N-acetyl-3-(1-carboxyvinyl)-D-glucosamine + NADH + H+ (R03191, EC 1.3.1.98). Catalysed by UDP-N-acetylmuramate dehydrogenase: murB (C628_02400).
UDP-N-acetylmuramate => UDP-N-acetylmuramoyl-L-alanine. ATP + UDP-N-acetylmuramate + L-Alanine <=> ADP + Orthophosphate + UDP-N-acetylmuramoyl-L-alanine (R03193, EC 6.3.2.8). Catalysed by UDP-N-acetylmuramate--alanine ligase: murC (C628_10410).
UDP-N-acetylmuramoyl-L-alanine => UDP-N-acetylmuramoyl-L-alanyl-D-glutamate. ATP + UDP-N-acetylmuramoyl-L-alanine + D-Glutamate <=> ADP + Orthophosphate + UDP-N-acetylmuramoyl-L-alanyl-D-glutamate (R02783, EC 6.3.2.9). Catalysed by UDP-N-acetylmuramoylalanine--D-glutamate ligase: murD (C628_10425).
UDP-N-acetylmuramoyl-L-alanyl-gamma-D-glutamyl-L-lysine + D-Alanyl-D-alanine => UDPMurNAc(oyl-L-Ala-D-gamma-Glu-L-Lys-D-Ala-D-Ala). ATP + UDP-N-acetylmuramoyl-L-alanyl-gamma-D-glutamyl-L-lysine + D-Alanyl-D-alanine <=> ADP + Orthophosphate + UDPMurNAc(oyl-L-Ala-D-gamma-Glu-L-Lys-D-Ala-D-Ala) (R04573, EC 6.3.2.10). Catalysed by UDP-N-acetylmuramoyl-tripeptide--D-alanyl-D-alanine ligase: C628_10435.
UDPMurNAc(oyl-L-Ala-D-gamma-Glu-L-Lys-D-Ala-D-Ala) + di-trans,poly-cis-Undecaprenyl phosphate => MurAc(oyl-L-Ala-D-gamma-Glu-L-Lys-D-Ala-D-Ala)-diphospho-undecaprenol. UDPMurNAc(oyl-L-Ala-D-gamma-Glu-L-Lys-D-Ala-D-Ala) + di-trans,poly-cis-Undecaprenyl phosphate <=> UMP + MurAc(oyl-L-Ala-D-gamma-Glu-L-Lys-D-Ala-D-Ala)-diphospho-undecaprenol (R05629, EC 2.7.8.13). Catalysed by phospho-N-acetylmuramoyl-pentapeptide-transferase: mraY (C628_10430).
MurAc(oyl-L-Ala-D-gamma-Glu-L-Lys-D-Ala-D-Ala)-diphospho-undecaprenol => Undecaprenyl-diphospho-N-acetylmuramoyl-(N-acetylglucosamine)-L-alanyl-gamma-D-glutamyl-L-lysyl-D-alanyl-D-alanine. MurAc(oyl-L-Ala-D-gamma-Glu-L-Lys-D-Ala-D-Ala)-diphospho-undecaprenol + UDP-N-acetyl-alpha-D-glucosamine <=> Undecaprenyl-diphospho-N-acetylmuramoyl-(N-acetylglucosamine)-L-alanyl-gamma-D-glutamyl-L-lysyl-D-alanyl-D-alanine + UDP (R05662, EC 2.4.1.227). Catalysed by UDP-N-acetylglucosamine--N-acetylmuramyl-(pentapeptide) pyrophosphoryl-undecaprenol N-acetylglucosamine transferase: murG (C628_10415).
Undecaprenyl-diphospho-N-acetylmuramoyl-(N-acetylglucosamine)-L-alanyl-gamma-D-glutamyl-L-lysyl-D-alanyl-D-alanine => Undecaprenyl-diphospho-N-acetylmuramoyl-(N-acetylglucosamine)-L-alanyl-D-isoglutaminyl-L-lysyl-D-alanyl-D-alanine. ATP + Undecaprenyl-diphospho-N-acetylmuramoyl-(N-acetylglucosamine)-L-alanyl-gamma-D-glutamyl-L-lysyl-D-alanyl-D-alanine + Ammonia <=> ADP + Orthophosphate + Undecaprenyl-diphospho-N-acetylmuramoyl-(N-acetylglucosamine)-L-alanyl-D-isoglutaminyl-L-lysyl-D-alanyl-D-alanine (R05030, EC 6.3.5.13). Catalysed by lipid II isoglutaminyl synthase (glutamine-hydrolysing): C628_01385; lipid II isoglutaminyl synthase (glutamine-hydrolysing): C628_01390.
UDP-N-acetylmuramoyl-L-alanyl-D-glutamate => UDP-N-acetylmuramoyl-L-alanyl-gamma-D-glutamyl-meso-2,6-diaminopimelate. ATP + UDP-N-acetylmuramoyl-L-alanyl-D-glutamate + meso-2,6-Diaminoheptanedioate <=> ADP + Orthophosphate + UDP-N-acetylmuramoyl-L-alanyl-gamma-D-glutamyl-meso-2,6-diaminopimelate (R02788, EC 6.3.2.13). Catalysed by UDP-N-acetylmuramoyl-L-alanyl-D-glutamate--2,6-diaminopimelate ligase: murE (C628_10440).
UDP-N-acetylmuramoyl-L-alanyl-gamma-D-glutamyl-meso-2,6-diaminopimelate + D-Alanyl-D-alanine => UDP-N-acetylmuramoyl-L-alanyl-D-glutamyl-6-carboxy-L-lysyl-D-alanyl-D-alanine. ATP + UDP-N-acetylmuramoyl-L-alanyl-gamma-D-glutamyl-meso-2,6-diaminopimelate + D-Alanyl-D-alanine <=> ADP + Orthophosphate + UDP-N-acetylmuramoyl-L-alanyl-D-glutamyl-6-carboxy-L-lysyl-D-alanyl-D-alanine (R04617, EC 6.3.2.10). Catalysed by UDP-N-acetylmuramoyl-tripeptide--D-alanyl-D-alanine ligase: C628_10435.
UDP-N-acetylmuramoyl-L-alanyl-D-glutamyl-6-carboxy-L-lysyl-D-alanyl-D-alanine + di-trans,poly-cis-Undecaprenyl phosphate => Undecaprenyl-diphospho-N-acetylmuramoyl-L-alanyl-D-glutamyl-meso-2,6-diaminopimeloyl-D-alanyl-D-alanine. UDP-N-acetylmuramoyl-L-alanyl-D-glutamyl-6-carboxy-L-lysyl-D-alanyl-D-alanine + di-trans,poly-cis-Undecaprenyl phosphate <=> UMP + Undecaprenyl-diphospho-N-acetylmuramoyl-L-alanyl-D-glutamyl-meso-2,6-diaminopimeloyl-D-alanyl-D-alanine (R05630, EC 2.7.8.13). Catalysed by phospho-N-acetylmuramoyl-pentapeptide-transferase: mraY.
Undecaprenyl-diphospho-N-acetylmuramoyl-L-alanyl-D-glutamyl-meso-2,6-diaminopimeloyl-D-alanyl-D-alanine => Undecaprenyl-diphospho-N-acetylmuramoyl-(N-acetylglucosamine)-L-alanyl-D-glutamyl-meso-2,6-diaminopimeloyl-D-alanyl-D-alanine. Undecaprenyl-diphospho-N-acetylmuramoyl-L-alanyl-D-glutamyl-meso-2,6-diaminopimeloyl-D-alanyl-D-alanine + UDP-N-acetyl-alpha-D-glucosamine <=> Undecaprenyl-diphospho-N-acetylmuramoyl-(N-acetylglucosamine)-L-alanyl-D-glutamyl-meso-2,6-diaminopimeloyl-D-alanyl-D-alanine + UDP (R05032, EC 2.4.1.227). Catalysed by UDP-N-acetylglucosamine--N-acetylmuramyl-(pentapeptide) pyrophosphoryl-undecaprenol N-acetylglucosamine transferase: murG.
UDP-N-acetyl-3-(1-carboxyvinyl)-D-glucosamine => UDP-N-acetylmuramate. UDP-N-acetylmuramate + NADP+ <=> UDP-N-acetyl-3-(1-carboxyvinyl)-D-glucosamine + NADPH + H+ (R03192, EC 1.3.1.98). Catalysed by UDP-N-acetylmuramate dehydrogenase: murB.
D-Alanine <=> D-Alanyl-D-alanine. ATP + 2 D-Alanine <=> ADP + Orthophosphate + D-Alanyl-D-alanine (R01150, EC 6.3.2.4). Catalysed by D-alanine-D-alanine ligase: ddl (C628_07255).
trans,trans-Farnesyl diphosphate => di-trans,poly-cis-Undecaprenyl diphosphate. trans,trans-Farnesyl diphosphate + 8 Isopentenyl diphosphate <=> di-trans,poly-cis-Undecaprenyl diphosphate + 8 Diphosphate (R06447, EC 2.5.1.31). Catalysed by undecaprenyl diphosphate synthase: C628_11035.
di-trans,poly-cis-Undecaprenyl diphosphate => di-trans,poly-cis-Undecaprenyl phosphate. di-trans,poly-cis-Undecaprenyl diphosphate + H2O <=> di-trans,poly-cis-Undecaprenyl phosphate + Orthophosphate (R05627, EC 3.6.1.27). Catalysed by undecaprenyl-diphosphatase: C628_08315.

## Other genes on the map
C628_00315: cell division protein [K03588; EC 2.4.99.28]
C628_10420: cell division protein [K03588; EC 2.4.99.28]
C628_10445: hypothetical protein [K03587; EC 3.4.16.4]
C628_00310: D-alanyl-D-alanine carboxypeptidase [K05364]
C628_03845: D-alanyl-D-alanine carboxypeptidase [K07258; EC 3.4.16.4]
